Phenylpropanoid biosynthesis

Organism: Arachis hypogaea
Source: Plant Reactome R-AHY-1119316; GO: phenylpropanoid biosynthetic process (GO:0009699)

Inferred computationally, by protein orthology, from the curated rice pathway; names of forms and residue numbers follow that pathway's proteins.

Parent pathway: Secondary metabolism

Steps, following the curated links (steps without a link are placed after those that make their inputs):

Step 1: 4-coumaroyl-CoA+shikimate+coumaroyl-CoA->4-coumaroylshikimate+coenzyme A
Equation: 4-coumaroyl-CoA + SKM + coumaroyl-CoA -> 4-coumaroylshikimate + CoA-SH
Location: cytosol
Enzyme or catalyst: Homologues of hydroxycinnamoyl-CoA:shikimate/quinate hydroxycinnamoyltransferase (LOC_OS02G39850.1), acyltransferase activity, transferring groups other than amino-acyl groups (EC 2.3.1)
Where:
  SKM = shikimic acid
  4-coumaroylshikimate = 4-coumaroylshikimic acid
  CoA-SH = coenzyme A(4-)
  Homologues of hydroxycinnamoyl-CoA:shikimate/quinate hydroxycinnamoyltransferase (LOC_OS02G39850.1) = any of LOC112709716, arahy.Tifrunner.gnm2.ann2.Ah19g017100
Leads to: step 2

Step 2: 4-coumaroylshikimate+NADPH+O2->caffeoylshikimate+NADP++H2O
Equation: 4-coumaroylshikimate + NADPH + H+ + O2 -> caffeoylshikimate + NADP+ + H2O
Location: cytosol
Enzyme or catalyst: Homologues of 5-O-(4-coumaroyl)-D-quinate 3'-monooxygenase (LOC_OS05G41440.1), monooxygenase activity
Where:
  Homologues of 5-O-(4-coumaroyl)-D-quinate 3'-monooxygenase (LOC_OS05G41440.1) = any of arahy.Tifrunner.gnm2.ann2.Ah16g325000, LOC112696779
Leads to: step 3

Step 3: caffeoylshikimate+coenzyme A->caffeoyl-CoA+shikimate
Equation: caffeoylshikimate + CoA-SH -> caffeoyl-CoA + SKM
Location: cytosol
Enzyme or catalyst: Homologues of hydroxycinnamoyl-CoA:shikimate/quinate hydroxycinnamoyltransferase (LOC_OS02G39850.1), acyltransferase activity, transferring groups other than amino-acyl groups (EC 2.3.1)

Step 4: 4-coumaroyl-CoA+quinate+coumaroyl-CoA->4-coumaroylquinate+coenzyme A
Equation: 4-coumaroyl-CoA + quinate + coumaroyl-CoA -> 4-coumaroylquinate + CoA-SH
Location: cytosol
Enzyme or catalyst: Homologues of hydroxycinnamoyl-CoA:shikimate/quinate hydroxycinnamoyltransferase (LOC_OS02G39850.1), acyltransferase activity, transferring groups other than amino-acyl groups (EC 2.3.1)
Where:
  quinate = (-)-quinic acid
Leads to: step 5

Step 5: 4-coumaroylquinate+NADPH+O2->caffeoylquinate+NADP++H2O
Equation: 4-coumaroylquinate + NADPH + H+ + O2 -> caffeoylquinate + NADP+ + H2O
Location: cytosol
Enzyme or catalyst: Homologues of 5-O-(4-coumaroyl)-D-quinate 3'-monooxygenase (LOC_OS05G41440.1), monooxygenase activity
Leads to: step 6

Step 6: caffeoylquinate+coenzyme A->caffeoyl-CoA+quinate
Equation: caffeoylquinate + CoA-SH -> caffeoyl-CoA + quinate
Location: cytosol
Enzyme or catalyst: Homologues of hydroxycinnamoyl-CoA:shikimate/quinate hydroxycinnamoyltransferase (LOC_OS02G39850.1), acyltransferase activity, transferring groups other than amino-acyl groups (EC 2.3.1)

Step 7: 4-coumaroyl-CoA+coumaroyl-CoA+NADPH->coumaraldehyde+NADP++coenzyme A
Equation: 4-coumaroyl-CoA + coumaroyl-CoA + NADPH + H+ -> coumaraldehyde + NADP+ + CoA-SH
Location: cytosol
Enzyme or catalyst: Homologues of cinnamoyl-CoA reductase (LOC_OS08G34280.1), cinnamoyl-CoA reductase (NADP+) activity (EC 1.2.1.44)
Where:
  Homologues of cinnamoyl-CoA reductase (LOC_OS08G34280.1) = any of LOC112709743, arahy.Tifrunner.gnm2.ann2.Ah18g002500, arahy.Tifrunner.gnm2.ann2.Ah07g351200, arahy.Tifrunner.gnm2.ann2.Ah19g019700
Leads to: step 8

Step 8: coumaraldehyde+NADPH->coumaryl-alcohol+NADP+
Equation: coumaraldehyde + NADPH + H+ -> coumaryl-alcohol + NADP+
Location: cytosol

Step 9: feruloyl-CoA+NADPH->coniferyl aldehyde+NADP++coenzyme A
Equation: feruloyl-CoA + NADPH -> coniferyl aldehyde + NADP+ + CoA-SH
Location: cytosol
Enzyme or catalyst: Homologues of cinnamoyl-CoA reductase (LOC_OS08G34280.1), cinnamoyl-CoA reductase (NADP+) activity (EC 1.2.1.44)
Where:
  feruloyl-CoA = trans-feruloyl-CoA
Leads to: step 10, step 11

Step 10: coniferyl aldehyde+NADPH+O2->5-hydroxy-coniferaldehyde+NADP++H2O
Equation: NADPH + O2 + H+ + coniferyl aldehyde -> 5-hydroxy-coniferaldehyde + NADP+ + H2O
Location: cytosol
Enzyme or catalyst: Homologues of cytochrome P450 (LOC_OS10G36848.1), monooxygenase activity
Where:
  Homologues of cytochrome P450 (LOC_OS10G36848.1) = any of LOC112720314, LOC112749500, LOC112736935, LOC112789657, LOC112800781, LOC112789146

Step 11: coniferyl aldehyde+NADPH->coniferyl alcohol+NADP+
Equation: coniferyl aldehyde + NADPH + H+ -> coniferyl alcohol + NADP+
Location: cytosol
Enzyme or catalyst: Homologues of cinnamyl alcohol dehydrogenase (LOC_OS02G09490.1), cinnamyl-alcohol dehydrogenase activity (EC 1.1.1.195)
Where:
  coniferyl alcohol = coniferol
  Homologues of cinnamyl alcohol dehydrogenase (LOC_OS02G09490.1) = any of LOC112711957, LOC112775398

Step 12: sinapaldehyde+NADPH->sinapyl-alcohol+NADP+
Equation: sinapaldehyde + NADPH + H+ -> sinapyl-alcohol + NADP+
Location: cytosol
Enzyme or catalyst: Homologues of cinnamyl alcohol dehydrogenase (LOC_OS02G09490.1), cinnamyl-alcohol dehydrogenase activity (EC 1.1.1.195)
Where:
  sinapaldehyde = (E)-sinapaldehyde

Members (16): LOC112696779, LOC112709716, LOC112709743, LOC112711957, LOC112720314, LOC112736935, LOC112749500, LOC112775398, LOC112789146, LOC112789657, LOC112800781, arahy.Tifrunner.gnm2.ann2.Ah07g351200, arahy.Tifrunner.gnm2.ann2.Ah16g325000, arahy.Tifrunner.gnm2.ann2.Ah18g002500, arahy.Tifrunner.gnm2.ann2.Ah19g017100, arahy.Tifrunner.gnm2.ann2.Ah19g019700